MapMan bin: 30 > 1 > 1 > 3 > 2
Species: Solanum tuberosum
Database: MapMan bin assignment (Mercator4 v7, UniTato)
Identifier: 30.1.1.3.2
Parent bin: 30 > 1 > 1 > 3

Genes assigned to this bin (1):
- Soltu.DM.06G018090
